GDP-alpha-D-mannose biosynthesis in Ustilago trichophora

Class: Nucleotide-sugar biosynthesis. Proteins placed by automatic annotation (unreviewed entries).

Sub-pathway: alpha-D-mannose 1-phosphate from D-fructose 6-phosphate
Step 1 of 2: mannose-6-phosphate isomerase (EC 5.3.1.8). Genes: UTRI_06604 (A0A5C3ELF8), UTRI_06604_B (A0A5C3ENM6)
  D-mannose 6-phosphate = D-fructose 6-phosphate [RHEA:12356]
Step 2 of 2: phosphomannomutase (EC 5.4.2.8). Genes: UTRI_05679 (A0A5C3EJH0), UTRI_05679_B (A0A5C3EU33)
  alpha-D-mannose 1-phosphate = D-mannose 6-phosphate [RHEA:11140]
